Organism: Talaromyces islandicus. Proteins placed by automatic annotation (unreviewed entries).

Sub-pathway: L-leucine from 3-methyl-2-oxobutanoate
Step 2 of 4: 3-isopropylmalate dehydratase (EC 4.2.1.33). Genes: PISL3812_03864 (A0A0U1LUS4)
  (2R,3S)-3-isopropylmalate = (2S)-2-isopropylmalate [RHEA:32287]
Step 3 of 4: 3-isopropylmalate dehydrogenase (EC 1.1.1.85). Genes: PISL3812_06485 (A0A0U1M1Q4), PISL3812_07972 (A0A0U1M7M8)
  (2R,3S)-3-isopropylmalate + NAD(+) = 4-methyl-2-oxopentanoate + CO2 + NADH [RHEA:32271]

Pathway: L-leucine biosynthesis (amino-acid biosynthesis) in Talaromyces islandicus.
